# Glyoxylate and dicarboxylate metabolism - Geoalkalibacter halelectricus
KEGG pathway ghc00630
Organism: Geoalkalibacter halelectricus (Prokaryotes > Bacteria > Thermodesulfobacteriota > Geoalkalibacter)
The steps and any description are KEGG's general ones. This genome's genes are matched to them by orthology.
Class: Metabolism > Carbohydrate metabolism

Glyoxylate cycle (module M00012, partly present):
1. Acetyl-CoA + Oxaloacetate <=> Citrate. Citrate + CoA <=> Acetyl-CoA + H2O + Oxaloacetate (R00351, EC 2.3.3.1). Catalysed by citrate synthase: L9S41_07660.
2. Citrate <=> cis-Aconitate. Citrate <=> cis-Aconitate + H2O (R01325, EC 4.2.1.3). Catalysed by aconitate hydratase 2 / 2-methylisocitrate dehydratase: L9S41_15750.
3. cis-Aconitate <=> Isocitrate. Isocitrate <=> cis-Aconitate + H2O (R01900, EC 4.2.1.3). Catalysed by aconitate hydratase 2 / 2-methylisocitrate dehydratase: L9S41_15750.
4. Isocitrate => Glyoxylate. Reaction R00479. No gene is listed for this step.
5. Acetyl-CoA + Glyoxylate => (S)-Malate. Reaction R00472 or R00473 then R10612. No gene is listed for this step.
6. (S)-Malate <=> Oxaloacetate. (S)-Malate + NAD+ <=> Oxaloacetate + NADH + H+ (R00342, EC 1.1.1.37). Catalysed by malate dehydrogenase: mdh (L9S41_15725).

Propanoyl-CoA metabolism, propanoyl-CoA => succinyl-CoA (module M00741, partly present):
1. Propanoyl-CoA => (S)-Methylmalonyl-CoA. Reaction R01859. No gene is listed for this step.
2. (S)-Methylmalonyl-CoA => (R)-Methylmalonyl-CoA. (R)-Methylmalonyl-CoA <=> (S)-Methylmalonyl-CoA (R02765, EC 5.1.99.1). Catalysed by methylmalonyl-CoA/ethylmalonyl-CoA epimerase: mce (L9S41_02765).
3. (R)-Methylmalonyl-CoA <=> Succinyl-CoA (R00833, EC 5.4.99.2). Catalysed by methylmalonyl-CoA mutase, N-terminal domain: L9S41_15920; methylmalonyl-CoA mutase, C-terminal domain: L9S41_16350.

Further reactions:
* Acetyl-CoA => Acetoacetyl-CoA. 2 Acetyl-CoA <=> CoA + Acetoacetyl-CoA (R00238, EC 2.3.1.9). Catalysed by acetyl-CoA C-acetyltransferase: L9S41_17460, L9S41_10260.
* (2S)-Ethylmalonyl-CoA <=> (2R)-Ethylmalonyl-CoA (R09979, EC 5.1.99.1). Catalysed by methylmalonyl-CoA/ethylmalonyl-CoA epimerase: mce.
* 2-Phosphoglycolate => Glycolate. 2-Phosphoglycolate + H2O <=> Glycolate + Orthophosphate (R01334, EC 3.1.3.18). Catalysed by phosphoglycolate phosphatase: L9S41_05065.
* Glycolate + Oxygen <=> Glyoxylate + Hydrogen peroxide (R00475, EC 1.1.3.15). Catalysed by glycolate dehydrogenase FAD-linked subunit: L9S41_01500, L9S41_11370; glycolate dehydrogenase iron-sulfur subunit: L9S41_01495, L9S41_11375.
* Glycine => L-Serine. 5,10-Methylenetetrahydrofolate + Glycine + H2O <=> Tetrahydrofolate + L-Serine (R00945, EC 2.1.2.1). Catalysed by glycine hydroxymethyltransferase: L9S41_03380.
* Hydroxypyruvate => D-Glycerate. D-Glycerate + NAD+ <=> Hydroxypyruvate + NADH + H+ (R01388, EC 1.1.1.26). Catalysed by glyoxylate reductase: L9S41_01530.
* Glycine => Ammonia. Glycine + Tetrahydrofolate + NAD+ <=> 5,10-Methylenetetrahydrofolate + Ammonia + CO2 + NADH + H+ (R01221, EC 1.4.1.27). Catalysed by glycine cleavage system P protein (glycine dehydrogenase) subunit 1: gcvPA (L9S41_11220); glycine cleavage system P protein (glycine dehydrogenase) subunit 2: gcvPB (L9S41_11225); dihydrolipoyl dehydrogenase: L9S41_03600, lpdA (L9S41_15230); glycine cleavage system T protein (aminomethyltransferase): gcvT (L9S41_11210); glycine cleavage system H protein: gcvH (L9S41_11215).
* Formate <=> CO2. Formate + NAD+ <=> H+ + CO2 + NADH (R00519, EC 1.17.1.9). Catalysed by formate dehydrogenase major subunit: fdnG (L9S41_14465), fdnG (L9S41_14495); formate dehydrogenase iron-sulfur subunit: L9S41_14470, L9S41_14500; formate dehydrogenase subunit gamma: L9S41_14505.
* Glycolate => Glyoxylate. Glycolate + Acceptor <=> Glyoxylate + Reduced acceptor (R00476, EC 1.1.99.14). Catalysed by glycolate dehydrogenase FAD-linked subunit: L9S41_01500, L9S41_11370; glycolate dehydrogenase iron-sulfur subunit: L9S41_01495, L9S41_11375.
* Glycolate <=> Glyoxylate. Glycolate + NAD+ <=> Glyoxylate + NADH + H+ (R00717, EC 1.1.1.26). Catalysed by glyoxylate reductase: L9S41_01530.
* L-Glutamate => L-Glutamine. ATP + L-Glutamate + Ammonia <=> ADP + Orthophosphate + L-Glutamine (R00253, EC 6.3.1.2). Catalysed by glutamine synthetase: glnA (L9S41_03145).

Compounds on the reference map, across all species:
Oxygen; CO2; Ammonia; Pyruvate; Acetyl-CoA; L-Glutamate; 2-Oxoglutarate; Hydrogen peroxide; Acetate; Oxaloacetate; Glycine; Succinate; Glyoxylate; Formate; L-Glutamine; L-Serine; Succinyl-CoA; Propanoyl-CoA; Glycerone phosphate; Butanoyl-CoA; (S)-Malate; Citrate; Glycolate; Hydroxypyruvate; 3-Phospho-D-glycerate; Oxalate; D-Glycerate; Glycolaldehyde; Isocitrate; Oxalyl-CoA; Acetoacetyl-CoA; cis-Aconitate; meso-Tartaric acid; 2-Phospho-D-glycerate; (S)-Methylmalonyl-CoA; Formyl-CoA; Crotonoyl-CoA; Pentanoyl-CoA; (R,R)-Tartaric acid; Dihydroxyfumarate; 2-Phosphoglycolate; 4-Hydroxy-2-oxoglutarate; 2-Hydroxy-3-oxopropanoate; D-Ribulose 1,5-bisphosphate; (R)-Methylmalonyl-CoA; Ethylene glycol; Mesaconate; 3-Ethylmalate; 3-Oxalomalate; 3-Propylmalate; Formyl phosphate; 2-Hydroxy-3-oxoadipate; 2-Hydroxy-3-oxosuccinate; trans-2,3-Epoxysuccinate; (R)-3-Hydroxybutanoyl-CoA; L-threo-3-Methylaspartate; L-Malyl-CoA; L-erythro-3-Methylmalyl-CoA; 2-Methylfumaryl-CoA; N-Formylderivatives; (2S)-Ethylmalonyl-CoA; (2S)-Methylsuccinyl-CoA; (2R)-Ethylmalonyl-CoA; D-Ribulose 1-phosphate

Modules complete in this genome:
* Glycine cleavage system (M00621)

Related pathways:
* Glycolysis / Gluconeogenesis; Citrate cycle (TCA cycle); Pentose phosphate pathway; Ascorbate and aldarate metabolism; Fatty acid degradation; Purine metabolism; Alanine, aspartate and glutamate metabolism; Glycine, serine and threonine metabolism; Pyruvate metabolism; Carbon fixation by Calvin cycle; Vitamin B6 metabolism; Nitrogen metabolism
